Protein modification > phosphorylation > protein kinase (CDC7)
Beta vulgaris, MapMan bin assignment (PLAZA 5.0)

Identifier: 18.4.10
Parent bin: Protein modification > phosphorylation

Genes assigned to this bin (1):
- EL10Ac5g12285
